Pathway: Steroid biosynthesis - Mycolicibacterium grossiae
KEGG pathway mgro00100
Organism: Mycolicibacterium grossiae (Prokaryotes > Bacteria > Actinomycetota > Mycolicibacterium)
Genes are placed on KEGG's reference pathway by orthology. The organism may not use every step.
Class: Metabolism > Lipid metabolism

[Reactions]
- Obtusifoliol => 4alpha-Methyl-5alpha-ergosta-8,14,24(28)-trien-3beta-ol. Obtusifoliol + 3 [Reduced NADPH---hemoprotein reductase] + 3 Oxygen <=> 4alpha-Methyl-5alpha-ergosta-8,14,24(28)-trien-3beta-ol + Formate + 3 [Oxidized NADPH---hemoprotein reductase] + 4 H2O (R05731, EC 1.14.14.154). Catalysed by sterol 14alpha-demethylase: FZ046_02245.
- Lanosterol => 4,4-Dimethyl-5alpha-cholesta-8,14,24-trien-3beta-ol. Lanosterol + 3 [Reduced NADPH---hemoprotein reductase] + 3 Oxygen <=> 4,4-Dimethyl-5alpha-cholesta-8,14,24-trien-3beta-ol + Formate + 3 [Oxidized NADPH---hemoprotein reductase] + 4 H2O (R05640, EC 1.14.14.154). Catalysed by sterol 14alpha-demethylase: FZ046_02245.
- Lanosterol => 4,4-Dimethyl-5alpha-cholesta-8,14,24-trien-3beta-ol. Lanosterol + 6 Reduced ferredoxin + 6 H+ + 3 Oxygen <=> 4,4-Dimethyl-5alpha-cholesta-8,14,24-trien-3beta-ol + Formate + 6 Oxidized ferredoxin + 4 H2O (R12323, EC 1.14.15.36). Catalysed by sterol 14alpha-demethylase: FZ046_02245.

[Compounds on the reference map, across all species]
Cholesterol; trans,trans-Farnesyl diphosphate; Squalene; (S)-2,3-Epoxysqualene; 7-Dehydrocholesterol; Lathosterol; Calcidiol; Calcitriol; Ergosterol; Lanosterol; beta-Sitosterol; Campesterol; Desmosterol; Cycloartenol; Obtusifoliol; Cycloeucalenol; Cholesterol ester; Presqualene diphosphate; 5alpha-Cholest-8-en-3beta-ol; Fecosterol; 4alpha-Methylzymosterol; 7-Dehydrodesmosterol; 14-Demethyllanosterol; 24,25-Dihydrolanosterol; Zymosterol; 5alpha-Cholesta-7,24-dien-3beta-ol; Ergosta-5,7,22,24(28)-tetraen-3beta-ol; Vitamin D2; Stigmasterol; Vitamin D3; Secalciferol; Brassicasterol; Isofucosterol; 24-Methylidenecycloartanol; 4,4-Dimethyl-5alpha-cholesta-8,14,24-trien-3beta-ol; 4alpha-Methyl-5alpha-ergosta-8,14,24(28)-trien-3beta-ol; 24-Methylenelophenol; 24-Ethylidenelophenol; 4alpha-Methylfecosterol; Episterol; 5-Dehydroepisterol; 24-Methylenecholesterol; Delta7-Avenasterol; 5-Dehydroavenasterol; 4alpha-Methylzymosterol-4-carboxylate; 3-Keto-4-methylzymosterol; 4,4-Dimethyl-5alpha-cholesta-8-en-3beta-ol; Calcitetrol; 24-epi-Campesterol; 4alpha-Carboxy-5alpha-cholesta-8,24-dien-3beta-ol; 3beta-Hydroxy-4beta,14alpha-dimethyl-9beta,19-cyclo-5alpha-ergost-24(24(1))-en-4alpha-carboxylate; 3beta-Hydroxyergosta-7,24(24(1))-dien-4alpha-carboxylate; 4alpha-Carboxy-stigmasta-7,24(24(1))-dien-3beta-ol; Cycloeucalenone; Episterone; Avenastenone; Zymosterone

[Related pathways]
- Terpenoid backbone biosynthesis; Steroid degradation
